7,8-dihydroneopterin triphosphate biosynthesis in Marinomonas aquimarina

Class: Cofactor biosynthesis. Proteins placed by automatic annotation (unreviewed entries).

Sub-pathway: 7,8-dihydroneopterin triphosphate from GTP
Step 1 of 1: GTP cyclohydrolase I (EC 3.5.4.16). Genes: folE (MAQ5080_00662, A0A1A8T5N2)
  GTP + H2O = 7,8-dihydroneopterin 3'-triphosphate + formate + H(+) [RHEA:17473]
